One subsystem of AGORA2 Bacillus clausii KSM K16, a genome-scale metabolic model of Bacillus clausii KSM K16, version 2.01: 8 reactions and 7 genes.

- Acetyl-CoA + L-glutamate -> N-acetyl-L-glutamate(2-) + CoA + H+ in the cytosol. N-acetylglutamate synthase (EC 2.3.1.1), encoded by 66692.6.2730_19_1.peg or 66692.6.2730_19_1.peg.
- N(2)-acetyl-L-ornithine + H2O <-> Acetate + Ornithine in the cytosol. Acetylornithine deacetylase, reversible (EC 3.5.1.14, 3.5.1.16), encoded by 66692.6.2728_8.peg.
- Carbamoyl phosphate + Ornithine <-> L-citrulline + H+ + phosphate in the cytosol. ornithine carbamoyltransferase (EC 2.1.3.3), encoded by 66692.6.2725_21.peg.
- H+ + Ornithine -> CO2 + Putrescine in the cytosol. Ornithine Decarboxylase (EC 4.1.1.17), encoded by g.2880.peg.1202.
- S-Adenosylmethioninamine + Putrescine -> 5-Methylthioadenosine + H+ + Spermidine in the cytosol. Spermidine Synthase (EC 2.5.1.16), encoded by g.2880.peg.3217.
- 2-acetamido-5-oxopentanoate + NADP+ + phosphate <-> N-acetyl-L-gamma-glutamyl phosphate(3-) + H+ + NADPH in the cytosol. N-acetyl-g-glutamyl-phosphate reductase (EC 1.2.1.38), encoded by 66692.6.2729.peg.
- L-arginine + H2O -> Ornithine + Urea in the cytosol. Arginase (EC 3.5.3.1), encoded by g.2880.peg.108.
- L-Glutamate 5-semialdehyde -> 1-Pyrroline-5-carboxylate + H2O + H+ in the cytosol. L-Glutamate 5-Semialdehyde Dehydratase (Spontaneous), no gene assigned.

Subsystem: Urea cycle